One subsystem of 2754725.3 (emmamglass/ProbioticsAndWomensHealth), a genome-scale metabolic model of Corynebacterium incognitum: 3 reactions and 1 gene.
The model file names no subsystems; reactions are grouped by the subsystem or pathway that their identifiers have in BiGG, VMH, KEGG or MetaCyc, so a group may be only a fragment of its pathway.
Gene identifiers with a prefix, such as ccj:UL81_02630, appear to be sequence matches in KEGG and can belong to other species.

1. rxn07804, EC 1.-.-.-
   Trinitrotoluene + 2 NADPH + 2 H+ <-> 4-Hydroxylamino-2,6-dinitrotoluene + H2O + 2 NADP  (cytosol)
   Genes: ccj:UL81_02630

2. rxn07807, EC 1.-.-.-
   2 NADH + 2 H+ + Trinitrotoluene <-> H2O + 2 NAD + 4-Hydroxylamino-2,6-dinitrotoluene  (cytosol)
   Genes: ccj:UL81_02630

3. rxn07832, EC 1.-.-.-
   2 NADH + 2 H+ + Trinitrotoluene <-> 2-Hydroxylamino-4,6-dinitrotoluene + H2O + 2 NAD  (cytosol)
   Genes: ccj:UL81_02630

Subsystem: Nitrotoluene degradation